DNA damage response
Punica granatum, MapMan bin assignment (PLAZA 5.0)

Identifier: 14
Child terms with annotated genes: DNA damage response > DNA damage sensing and signalling (10); DNA damage response > DNA-protein crosslink (DPC) repair (2); DNA damage response > DNA repair polymerase activities (7); DNA damage response > homologous recombination repair (HR) (25); DNA damage response > nonhomologous end-joining (NHEJ) repair (11); DNA damage response > base excision repair (BER) (13); DNA damage response > nucleotide excision repair (NER) (24); DNA damage response > mismatch repair (MMR) (6); DNA damage response > interstrand crosslink (ICL) repair (2); DNA damage response > photoreactivation (2)

DNA damage response > DNA damage sensing and signalling (10):
- PGR031G2298
- PGR044G0033
- PGR042G2343
- PGR119G0617
- PGR142G2610
- PGR031G2224
- PGR042G0290
- PGR119G1624
- PGR142G2071
- PGR031G2641

DNA damage response > DNA-protein crosslink (DPC) repair (2):
PGR102G0515, PGR004G2689

DNA damage response > DNA repair polymerase activities (7):
PGR004G1774, PGR042G1700, PGR044G0516, PGR083G1232, PGR119G2380, PGR142G1185, PGR142G1976

DNA damage response > homologous recombination repair (HR) (25):
PGR042G4010 PGR102G0946 PGR083G1158 PGR042G0822 PGR044G1086 PGR031G3169 PGR031G1517 PGR031G1627 PGR044G1516 PGR119G1859 PGR083G2053 PGR031G1073 PGR119G0906 PGR083G2660 PGR142G1755 PGR042G3042 PGR083G2164 PGR119G1695 PGR083G0044 PGR142G0016 PGR083G1787 PGR102G2892 PGR088G0009 PGR044G0161 PGR102G2823

DNA damage response > nonhomologous end-joining (NHEJ) repair (11):
PGR042G0667, PGR031G2404, PGR004G0922, PGR102G1543, PGR142G2375, PGR142G4125, PGR083G1328, PGR119G1891, PGR004G2572, PGR004G0241, PGR119G1536

DNA damage response > base excision repair (BER) (13):
- PGR119G2148
- PGR083G0274
- PGR031G0514
- PGR142G0453
- PGR083G1657
- PGR083G0032
- PGR102G0666
- PGR102G2220
- PGR142G3072
- PGR142G1504
- PGR119G0273
- PGR004G0133
- PGR044G1748

DNA damage response > nucleotide excision repair (NER) (24):
- PGR102G2313
- PGR119G0371
- PGR031G3010
- PGR044G0498
- PGR142G2026
- PGR102G1062
- PGR044G0219
- PGR042G1059
- PGR102G3339
- PGR083G0271
- PGR044G2555
- PGR042G2745
- PGR031G2090
- PGR044G2468
- PGR102G1883
- PGR042G0359
- PGR042G1492
- PGR142G3302
- PGR142G3038
- PGR031G3204
- PGR102G1806
- PGR142G0830
- PGR004G2253
- PGR031G0855

DNA damage response > mismatch repair (MMR) (6):
PGR042G0738, PGR044G1196, PGR044G1584, PGR083G2045, PGR102G2005, PGR142G2564

DNA damage response > interstrand crosslink (ICL) repair (2):
PGR031G0149, PGR142G3910

DNA damage response > photoreactivation (2):
PGR031G1163 PGR031G0042
